# Two-component system - Luteolibacter luteus
KEGG pathway luo02020
Organism: Luteolibacter luteus (Prokaryotes > Bacteria > Verrucomicrobiota > Luteolibacter)
Projected from a reference pathway through KEGG orthologs, so not all of it need apply to this organism.
Class: Environmental Information Processing > Signal transduction

[Interactions and regulation (reference wiring, genes placed by orthology)]
- Orthophosphate is linked to HHL09_18620 [phoR] (relation type not given).
- HHL09_18620 [phoR] activates HHL09_18625 [phoB] and HHL09_15875 [phoB1] by phosphorylation.
- HHL09_18625 [phoB] induces expression of HHL09_20760 [ALP].
- HHL09_15875 [phoB1] induces expression of HHL09_20760 [ALP] and HHL09_05520 [phoD]/HHL09_08800 [phoD]/HHL09_09465 [phoD].
- HHL09_15695 [cpxA] activates HHL09_15690 [cpxR] by phosphorylation.
- HHL09_15690 [cpxR] induces expression of HHL09_24440 [degP] group (HHL09_24440 [degP], HHL09_04410 [degP], HHL09_04415 [degP], HHL09_12115 [degP], HHL09_13605 [degP], HHL09_15075 [degP], HHL09_18670 [degP], HHL09_21780 [degP], HHL09_22090 [degP], HHL09_23405 [degP]).
- creC activates creB by phosphorylation.
- Copper is linked to HHL09_10330 [cusS] (relation type not given).
- HHL09_10330 [cusS] activates HHL09_10335 [cusR] by phosphorylation.
- Potassium cation activates HHL09_18895 [kdpD].
- HHL09_18895 [kdpD] activates HHL09_18900 [kdpE] by phosphorylation.
- HHL09_18900 [kdpE] induces expression of kdpA, kdpB and kdpC/HHL09_18890 [kdpC].
- glnD activates HHL09_12080 [glnB].
- HHL09_10770 [kinB] activates HHL09_10775 [algB] by phosphorylation.
- rpoN induces expression of HHL09_24670 [pilA] group (HHL09_24670 [pilA], HHL09_07065 [pilA], HHL09_07110 [pilA], HHL09_15680 [pilA]).
- Oxygen is linked to HHL09_25180 [fixL]/HHL09_07715 [fixL] (relation type not given).

[Genes]
- HHL09_18620: PAS domain-containing protein [K07636; EC 2.7.13.3]
- HHL09_18625: response regulator transcription factor [K07657]
- HHL09_15875: response regulator transcription factor [K07658]
- HHL09_20760: twin-arginine translocation signal domain-containing protein [K01077; EC 3.1.3.1]
- HHL09_05520: alkaline phosphatase [K01113; EC 3.1.3.1]
- HHL09_08800: alkaline phosphatase [K01113; EC 3.1.3.1]
- HHL09_09465: alkaline phosphatase D family protein [K01113; EC 3.1.3.1]
- HHL09_25030: PstS family phosphate ABC transporter substrate-binding protein [K02040]
- HHL09_20995: phosphate ABC transporter substrate-binding protein [K02040]
- HHL09_15695: HAMP domain-containing histidine kinase [K07640; EC 2.7.13.3]
- HHL09_15690: response regulator transcription factor [K07662]
- HHL09_24440: PDZ domain-containing protein [K04771; EC 3.4.21.107]
- HHL09_04410: PDZ domain-containing protein [K04771; EC 3.4.21.107]
- HHL09_04415: serine protease [K04771; EC 3.4.21.107]
- HHL09_12115: PDZ domain-containing protein [K04771; EC 3.4.21.107]
- HHL09_13605: trypsin-like peptidase domain-containing protein [K04771; EC 3.4.21.107]
- HHL09_15075: trypsin-like peptidase domain-containing protein [K04771; EC 3.4.21.107]
- HHL09_18670: serine protease [K04771; EC 3.4.21.107]
- HHL09_21780: trypsin-like peptidase domain-containing protein [K04771; EC 3.4.21.107]
- HHL09_22090: PDZ domain-containing protein [K04771; EC 3.4.21.107]
- HHL09_23405: PDZ domain-containing protein [K04771; EC 3.4.21.107]
- creC (HHL09_07530): two-component system sensor histidine kinase CreC [K07641; EC 2.7.13.3]
- creB (HHL09_07525): two-component system response regulator CreB [K07663]
- HHL09_17430: efflux RND transporter periplasmic adaptor subunit [K07799]
- HHL09_10330: hypothetical protein [K07644; EC 2.7.13.3]
- HHL09_10335: response regulator transcription factor [K07665]
- HHL09_18895: sensor histidine kinase KdpD [K07646; EC 2.7.13.3]
- HHL09_18900: response regulator transcription factor [K07667]
- kdpA (HHL09_18875): potassium-transporting ATPase subunit KdpA [K01546]
- kdpB (HHL09_18880): potassium-transporting ATPase subunit KdpB [K01547; EC 7.2.2.6]
- kdpC (HHL09_18885): K(+)-transporting ATPase subunit C [K01548]
- HHL09_18890: potassium-transporting ATPase subunit C [K01548]
- HHL09_22930: hypothetical protein [K02259; EC 1.17.99.9]
- HHL09_21035: response regulator [K07668]
- dnaA (HHL09_04155): chromosomal replication initiator protein DnaA [K02313]
- HHL09_16590: acyl carrier protein [K14188; EC 6.1.1.13]
- HHL09_21455: DUF2156 domain-containing protein [K14205; EC 2.3.2.3]
- HHL09_06540: VanW family protein [K18346]
- HHL09_23020: response regulator transcription factor [K07689]
- glnD (HHL09_19590): [protein-PII] uridylyltransferase [K00990; EC 2.7.7.59]
- HHL09_12080: P-II family nitrogen regulator [K04751]
- HHL09_08840: glutamine synthetase [K01915; EC 6.3.1.2]
- HHL09_15930: sigma-54-dependent Fis family transcriptional regulator [K07713]
- HHL09_18730: thiolase family protein [K00626; EC 2.3.1.9]
- rpoN (HHL09_20540): RNA polymerase factor sigma-54 [K03092]
- HHL09_24670: hypothetical protein [K02650]
- HHL09_07065: hypothetical protein [K02650]
- HHL09_07110: type II secretion system protein [K02650]
- HHL09_15680: type II secretion system protein [K02650]
- HHL09_10770: HAMP domain-containing protein [K11383; EC 2.7.13.3]
- HHL09_10775: sigma-54-dependent Fis family transcriptional regulator [K11384]
- HHL09_24305: protein-glutamate O-methyltransferase CheR [K00575; EC 2.1.1.80]
- HHL09_21025: hypothetical protein [K00575; EC 2.1.1.80]
- HHL09_24300: chemotaxis protein CheB [K03412; EC 3.1.1.61, 3.5.1.44]
- HHL09_25180: PAS domain S-box protein [K14986; EC 2.7.13.3]
- HHL09_07715: GHKL domain-containing protein [K14986; EC 2.7.13.3]
- HHL09_16145: cyclic nucleotide-binding domain-containing protein [K10914]
- HHL09_16155: cyclic nucleotide-binding domain-containing protein [K10914]
- HHL09_16170: cyclic nucleotide-binding domain-containing protein [K10914]
- glsA (HHL09_16140): glutaminase A [K01425; EC 3.5.1.2]
- HHL09_13675: hypothetical protein [K08738]
- HHL09_15320: carbohydrate-binding protein [K08738]
- HHL09_17025: hypothetical protein [K00404; EC 7.1.1.9]
- HHL09_17030: hypothetical protein [K00405]
- ccoN (HHL09_06220): cytochrome-c oxidase, cbb3-type subunit I [K15862; EC 7.1.1.9]
- HHL09_06215: hypothetical protein [K00407]
- HHL09_06210: c-type cytochrome [K00406]
- HHL09_05130: class I SAM-dependent methyltransferase [K19620]
- HHL09_00215: hypothetical protein [K01991]
- HHL09_02630: hypothetical protein [K01991]
- HHL09_15220: hypothetical protein [K01991]
- HHL09_23585: low molecular weight phosphotyrosine protein phosphatase [K25307; EC 3.1.3.48]
- HHL09_06295: glycoside hydrolase family 5 protein [K01179; EC 3.2.1.4]
